Organism: Fontimonas thermophila. Proteins placed by automatic annotation (unreviewed entries).

Sub-pathway: protoheme from protoporphyrin-IX
Step 1 of 1: protoporphyrin ferrochelatase (EC 4.98.1.1); coproporphyrin ferrochelatase (EC 4.99.1.9). Genes: hemH (SAMN04488120_105122, A0A1I2J334)
  heme b + 2 H(+) = protoporphyrin IX + Fe(2+) [RHEA:22584]
  Fe-coproporphyrin III + 2 H(+) = coproporphyrin III + Fe(2+) [RHEA:49572]

Not placed at a step:
Other members. Genes: SAMN04488120_10730 (A0A1I2JE17)

Pathway: protoheme biosynthesis (porphyrin-containing compound metabolism) in Fontimonas thermophila.
